Organism: Candidatus Arsenophonus lipoptenae. Proteins placed by automatic annotation (unreviewed entries).

Sub-pathway: 7,8-diaminononanoate from 8-amino-7-oxononanoate (SAM route)
Step 1 of 1: adenosylmethionine--8-amino-7-oxononanoate transaminase (EC 2.6.1.62). Genes: bioA (AUT07_00272, A0A0X9VE28)
  (8S)-8-amino-7-oxononanoate + S-adenosyl-L-methionine = S-adenosyl-4-methylsulfanyl-2-oxobutanoate + (7R,8S)-7,8-diammoniononanoate [RHEA:16861]

Sub-pathway: biotin from 7,8-diaminononanoate
Step 1 of 2: dethiobiotin synthase (EC 6.3.3.3). Genes: bioD (AUT07_00276, A0A109Q7E5)
  (7R,8S)-7,8-diammoniononanoate + CO2 + ATP = (4R,5S)-dethiobiotin + ADP + phosphate + 3 H(+) [RHEA:15805]
Step 2 of 2: biotin synthase (EC 2.8.1.6). Genes: bioB (AUT07_00273, A0A0X9VIQ1)
  (4R,5S)-dethiobiotin + (sulfur carrier)-SH + 2 reduced [2Fe-2S]-[ferredoxin] + 2 S-adenosyl-L-methionine = (sulfur carrier)-H + biotin + 2 5'-deoxyadenosine + 2 L-methionine + 2 oxidized [2Fe-2S]-[ferredoxin] [RHEA:22060]

Not placed at a step:
Member: enoyl-[acyl-carrier-protein] reductase (NADH) (EC 1.3.1.9). Genes: fabI (AUT07_00533, A0A0X9VTE2)
  a 2,3-saturated acyl-[ACP] + NAD(+) = a (2E)-enoyl-[ACP] + NADH + H(+) [RHEA:10240]
Member: malonyl-[acyl-carrier protein] O-methyltransferase (EC 2.1.1.197). Genes: bioC (AUT07_00275, A0A0X8CXT6)
  malonyl-[ACP] + S-adenosyl-L-methionine = malonyl-[ACP] methyl ester + S-adenosyl-L-homocysteine [RHEA:17105]
Member: 8-amino-7-oxononanoate synthase (EC 2.3.1.47). Genes: bioF (AUT07_00274, A0A109QEG8)
  6-carboxyhexanoyl-[ACP] + L-alanine + H(+) = (8S)-8-amino-7-oxononanoate + holo-[ACP] + CO2 [RHEA:42288]
Member: pimeloyl-[acyl-carrier protein] methyl ester esterase (EC 3.1.1.85). Genes: bioH (AUT07_00343, A0A0X9VUZ0)
  6-carboxyhexanoyl-[ACP] methyl ester + H2O = 6-carboxyhexanoyl-[ACP] + methanol + H(+) [RHEA:42700]

Pathway: biotin biosynthesis (cofactor biosynthesis) in Candidatus Arsenophonus lipoptenae.
